Organism: Homo sapiens
Evidence: text mining, prediction, high-throughput screens or automatic expansion of pathway diagrams; not curated as such by hand

Text-mined or predicted regulation:
1. Transcription factors without a cited paper, each regulates transcription of [this gene product]: ATF7, ZNF24, ZNF318 [ReMap, DoRothEA confidence D]; CTCF, E2F1, EGR1, FOS, FOXA1, FOXP1, MITF, ZNF263 [PAZAR, DoRothEA confidence D]; GATA2 [JASPAR, PAZAR, DoRothEA confidence C]

Target: DNHD1
Identifier: Q96M86
Protein name: Dynein heavy chain domain-containing protein 1